Aromatic amino acid biosynthesis in Dictyoglomus thermophilum H-6-12 ATCC 35947

Genome GCF_000020965.1 (Other_Bacteria); 18 of 23 orthologous groups present.

- AroGA, 3-deoxy-D-arabino-heptulosonate 7-phosphate (DAHP) synthase (COG2876; EC 2.5.1.54): DICTH_RS04405 (WP_012548365.1, 341 aa)
  D-erythrose 4-phosphate + phosphoenolpyruvate + H2O = 7-phospho-2-dehydro-3-deoxy-D-arabino-heptonate + phosphate
- AroB, 3-dehydroquinate synthetase (COG0337; EC 4.2.3.4): DICTH_RS04400 (WP_012547735.1, 355 aa)
  7-phospho-2-dehydro-3-deoxy-D-arabino-heptonate = 3-dehydroquinate + phosphate
- AroQ, 3-dehydroquinate dehydratase (COG0757; EC 4.2.1.10): DICTH_RS06495 (WP_012547291.1, 149 aa)
  3-dehydroquinate = 3-dehydroshikimate + H2O
- AroE, Shikimate 5-dehydrogenase (COG0169; EC 1.1.1.25): DICTH_RS04390 (WP_012547690.1, 275 aa)
  shikimate + NADP(+) = 3-dehydroshikimate + NADPH + H(+)
- AroK, Shikimate kinase (COG0703; EC 2.7.1.71): DICTH_RS06500 (WP_012548132.1, 173 aa)
  shikimate + ATP = 3-phosphoshikimate + ADP + H(+)
- AroA, 5-enolpyruvylshikimate-3-phosphate synthase (COG0128; EC 2.5.1.19): DICTH_RS04415 (WP_012546953.1, 435 aa)
  3-phosphoshikimate + phosphoenolpyruvate = 5-O-(1-carboxyvinyl)-3-phosphoshikimate + phosphate
- AroC, Chorismate synthase (COG0082; EC 4.2.3.5): DICTH_RS04395 (WP_012548508.1, 388 aa)
  5-O-(1-carboxyvinyl)-3-phosphoshikimate = chorismate + phosphate
- PheA, Chorismate mutase (COG1605; EC 5.4.99.5): DICTH_RS07400 (WP_012548250.1, 356 aa)
  chorismate = prephenate
- PheA2, Prephenate dehydratase (COG0077; EC 4.2.1.51): DICTH_RS07400 (WP_012548250.1, 356 aa)
  prephenate + H(+) = 3-phenylpyruvate + CO2 + H2O
- TyrA, Prephenate dehydrogenase (COG0287; EC 1.3.1.12): DICTH_RS04410 (WP_012547426.1, 281 aa)
  prephenate + NAD(+) = 3-(4-hydroxyphenyl)pyruvate + CO2 + NADH
- TrpE, Anthranilate/para-aminobenzoate synthases component I (COG0147): DICTH_RS00260 (WP_012548068.1, 444 aa), DICTH_RS02500 (WP_143707863.1, 467 aa)
- PabA, Anthranilate/para-aminobenzoate synthase component II (glutamine amidotransferase) (COG0512): DICTH_RS00265 (WP_012548740.1, 187 aa), DICTH_RS02505 (WP_012548222.1, 192 aa)
- TrpD, Anthranilate phosphoribosyltransferase glycosyltransferase domain (COG0547; EC 2.4.2.18): DICTH_RS02510 (WP_012547157.1, 336 aa)
  N-(5-phospho-beta-D-ribosyl)anthranilate + diphosphate = 5-phospho-alpha-D-ribose 1-diphosphate + anthranilate
- TrpF, Phosphoribosylanthranilate isomerase (COG0135; EC 5.3.1.24): DICTH_RS02520 (WP_012547508.1, 211 aa)
  N-(5-phospho-beta-D-ribosyl)anthranilate = 1-(2-carboxyphenylamino)-1-deoxy-D-ribulose 5-phosphate
- TrpC, Indole-3-glycerol phosphate synthase (COG0134; EC 4.1.1.48): DICTH_RS02515 (WP_012548627.1, 258 aa)
  1-(2-carboxyphenylamino)-1-deoxy-D-ribulose 5-phosphate + H(+) = (1S,2R)-1-C-(indol-3-yl)glycerol 3-phosphate + CO2 + H2O
- TrpA, Tryptophan synthase alpha chain (COG0159; EC 4.2.1.20): DICTH_RS02530 (WP_012547819.1, 253 aa)
  (1S,2R)-1-C-(indol-3-yl)glycerol 3-phosphate + L-serine = D-glyceraldehyde 3-phosphate + L-tryptophan + H2O
- TrpB, Tryptophan synthase beta chain (COG0133; EC 4.2.1.20): DICTH_RS02525 (WP_012546912.1, 400 aa)
  (1S,2R)-1-C-(indol-3-yl)glycerol 3-phosphate + L-serine = D-glyceraldehyde 3-phosphate + L-tryptophan + H2O
- TrpB2, Predicted alternative tryptophan synthase beta-subunit (paralog of TrpB) (COG1350; EC 4.2.1.20): DICTH_RS05550 (WP_012547733.1, 451 aa)
  (1S,2R)-1-C-(indol-3-yl)glycerol 3-phosphate + L-serine = D-glyceraldehyde 3-phosphate + L-tryptophan + H2O
Not found in this genome: AroG1 (COG0722), AroG2 (COG3200), AroD (COG0710), AroK2 (COG1685), AroH (COG4401)
